L-tryptophan degradation via kynurenine pathway in Lynx pardinus

Class: Amino-acid degradation. Proteins placed by automatic annotation (unreviewed entries).

Sub-pathway: L-kynurenine from L-tryptophan
Step 1 of 2: tryptophan 2,3-dioxygenase (EC 1.13.11.11). Genes: TDO2 (LYPA_23C014939, A0A485P621)
  L-tryptophan + O2 = N-formyl-L-kynurenine [RHEA:24536]
Step 2 of 2: arylformamidase (EC 3.5.1.9). Genes: AFMID (LYPA_23C004103, A0A485PE39)
  N-formyl-L-kynurenine + H2O = L-kynurenine + formate + H(+) [RHEA:13009]
